# O-Antigen nucleotide sugar biosynthesis - Blastomonas fulva
KEGG pathway bfw00541
Organism: Blastomonas fulva (Prokaryotes > Bacteria > Alphaproteobacteria > Blastomonas)
The steps and any description are KEGG's general ones. This genome's genes are matched to them by orthology.
Class: Metabolism > Glycan biosynthesis and metabolism

[UDP-L-FucNAc biosynthesis, UDP-GlcNAc => UDP-L-FucNAc (module M00923, complete in this genome)]
1. UDP-N-acetyl-alpha-D-glucosamine => UDP-2-acetamido-2,6-dideoxy-beta-L-arabino-hexos-4-ulose. UDP-N-acetyl-alpha-D-glucosamine <=> UDP-2-acetamido-2,6-dideoxy-beta-L-arabino-hexos-4-ulose + H2O (R09697, EC 4.2.1.115). Catalysed by UDP-N-acetylglucosamine 4,6-dehydratase: B5J99_05780.
2. UDP-2-acetamido-2,6-dideoxy-beta-L-arabino-hexos-4-ulose <=> UDP-2-acetamido-2,6-dideoxy-beta-L-lyxo-4-hexulose (R12553, EC 1.1.1.367). Catalysed by UDP-2-acetamido-2,6-beta-L-arabino-hexul-4-ose reductase: B5J99_05775.
3. UDP-2-acetamido-2,6-dideoxy-beta-L-lyxo-4-hexulose => UDP-2-acetamido-2,6-dideoxy-beta-L-talose. UDP-2-acetamido-2,6-dideoxy-beta-L-lyxo-4-hexulose + NADPH + H+ <=> UDP-2-acetamido-2,6-dideoxy-beta-L-talose + NADP+ (R12552, EC 1.1.1.367). Catalysed by UDP-2-acetamido-2,6-beta-L-arabino-hexul-4-ose reductase: B5J99_05775.
4. UDP-2-acetamido-2,6-dideoxy-beta-L-talose <=> UDP-N-acetyl-beta-L-fucosamine (R10676, EC 5.1.3.28). Catalysed by UDP-N-acetyl-L-fucosamine synthase: B5J99_05770.

[UDP-ManNAcA biosynthesis, UDP-GlcNAc => UDP-ManNAcA (module M01014, complete in this genome)]
1. UDP-N-acetyl-alpha-D-glucosamine <=> UDP-N-acetyl-D-mannosamine (R00420, EC 5.1.3.14). Catalysed by UDP-N-acetylglucosamine 2-epimerase (non-hydrolysing): B5J99_06335.
2. UDP-N-acetyl-D-mannosamine => UDP-N-acetyl-D-mannosaminouronate. UDP-N-acetyl-D-mannosamine + 2 NAD+ + H2O <=> UDP-N-acetyl-D-mannosaminouronate + 2 NADH + 2 H+ (R03317, EC 1.1.1.336). Catalysed by UDP-N-acetyl-D-mannosaminuronic acid dehydrogenase: B5J99_13865.

[Further reactions]
UDP-N-acetyl-alpha-D-glucosamine => UDP-2-acetamido-4-dehydro-2,6-dideoxyglucose. UDP-N-acetyl-alpha-D-glucosamine <=> UDP-2-acetamido-4-dehydro-2,6-dideoxyglucose + H2O (R10266, EC 4.2.1.135). Catalysed by UDP-N-acetylglucosamine 4,6-dehydratase: B5J99_05830.
UDP-glucose => UDP-glucuronate. UDP-glucose + H2O + 2 NAD+ <=> UDP-glucuronate + 2 NADH + 2 H+ (R00286, EC 1.1.1.22). Catalysed by UDPglucose 6-dehydrogenase: B5J99_06340.
D-Mannose 1-phosphate <=> GDP-mannose. GTP + D-Mannose 1-phosphate <=> Diphosphate + GDP-mannose (R00885, EC 2.7.7.13). Catalysed by mannose-1-phosphate guanylyltransferase: B5J99_05915.
D-Glucose 1-phosphate <=> UDP-glucose. UTP + D-Glucose 1-phosphate <=> Diphosphate + UDP-glucose (R00289, EC 2.7.7.9). Catalysed by UTP--glucose-1-phosphate uridylyltransferase: B5J99_04755.
N-Acetyl-alpha-D-glucosamine 1-phosphate => UDP-N-acetyl-alpha-D-glucosamine. UTP + N-Acetyl-alpha-D-glucosamine 1-phosphate <=> Diphosphate + UDP-N-acetyl-alpha-D-glucosamine (R00416, EC 2.7.7.23). Catalysed by bifunctional UDP-N-acetylglucosamine pyrophosphorylase / glucosamine-1-phosphate N-acetyltransferase: B5J99_05750, B5J99_09295.

[Modules complete in this genome]
UDP-L-FucNAc biosynthesis, UDP-GlcNAc => UDP-L-FucNAc (M00923)
UDP-ManNAcA biosynthesis, UDP-GlcNAc => UDP-ManNAcA (M01014)
